One subsystem of EMBL GEMs Leptospira noguchii serovar Panama str CZ214, a genome-scale metabolic model of Leptospira noguchii serovar Panama str CZ214: 3 reactions and 2 genes.
The model file names no subsystems; reactions are grouped by the subsystem or pathway that their identifiers have in BiGG, VMH, KEGG or MetaCyc, so a group may be only a fragment of its pathway.

- 2-Oxoglutarate + L-Glutamine + 2 H+ + 2 Reduced ferredoxin -> 2 L-Glutamate + 2 Oxidized ferredoxin in the cytosol. L-glutamate ferredoxin oxidoreductase (EC 1.4.7.1), encoded by WP_017215572.1.
- CO2 + H2O <-> Carbonic acid in the cytosol. Carboxylic acid dissociation, encoded by WP_020980204.1.
- 3 Ubiquinol-8 [cytosol] + 2 H+ [periplasm] + Nitrite [periplasm] -> 3 Ubiquinone-8 [cytosol] + 2 H2O [periplasm] + Ammonium [periplasm]. Nitrite Reductase (Ubiquinole-8, periplasm), no gene assigned.

Genes: WP_017215572.1, WP_020980204.1

Subsystem: Nitrogen metabolism